Organism: Setaria viridis
Source: MapMan bin assignment (PLAZA 5.0)

Genes assigned to this bin (1):
- LOC117840335 (uncharacterized LOC117840335)

MapMan bin: RNA biosynthesis > organelle machinery > RNA polymerase activities > plastid-encoded RNA polymerase (PEP) complex > essential co-factor components > component PAP2/TAC2
Identifier: 15.6.1.2.2.2
Parent bin: RNA biosynthesis > organelle machinery > RNA polymerase activities > plastid-encoded RNA polymerase (PEP) complex > essential co-factor components
